L-asparagine biosynthesis in Anisakis simplex

Class: Amino-acid biosynthesis. Proteins placed by automatic annotation (unreviewed entries).

Sub-pathway: L-asparagine from L-aspartate (L-Gln route)
Step 1 of 1: asparagine synthase (glutamine-hydrolyzing) (EC 6.3.5.4). Genes: ASIM_LOCUS10041 (A0A0M3JRF5), ASIM_LOCUS14226 (A0A0M3K1R2)
  L-aspartate + L-glutamine + ATP + H2O = L-asparagine + L-glutamate + AMP + diphosphate + H(+) [RHEA:12228]
